Pathway: Lysine degradation - Acinetobacter larvae
KEGG pathway ala00310
Organism: Acinetobacter larvae (Prokaryotes > Bacteria > other Gammaproteobacteria > Acinetobacter)
Genes are placed on KEGG's reference pathway by orthology. The organism may not use every step.
Class: Metabolism > Amino acid metabolism

[Lysine degradation, bacteria, L-lysine => glutarate => succinate/acetyl-CoA (module M00957, partly present)]
1) L-Lysine => 5-Aminopentanamide. Reaction R00449. No gene is listed for this step.
2) 5-Aminopentanamide => 5-Aminopentanoate. 5-Aminopentanamide + H2O <=> 5-Aminopentanoate + Ammonia (R02273, EC 3.5.1.30). Catalysed by 5-aminopentanamidase: BFG52_04625.
3) 5-Aminopentanoate <=> 5-Oxopentanoate. 5-Aminopentanoate + 2-Oxoglutarate <=> 5-Oxopentanoate + L-Glutamate (R02274, EC 2.6.1.48). Catalysed by 4-aminobutyrate aminotransferase / (S)-3-amino-2-methylpropionate transaminase / 5-aminovalerate transaminase: BFG52_03675.
4) 5-Oxopentanoate <=> Glutarate. 5-Oxopentanoate + NAD+ + H2O <=> Glutarate + NADH + H+ (R02401, EC 1.2.1.20). Catalysed by succinate-semialdehyde dehydrogenase / glutarate-semialdehyde dehydrogenase: gabD (BFG52_04930), gabD (BFG52_12670).
5) Glutarate + 2-Oxoglutarate => (S)-2-Hydroxyglutarate + Succinate. Reaction R12216. No gene is listed for this step.
6) (S)-2-Hydroxyglutarate => 2-Oxoglutarate. (S)-2-Hydroxyglutarate + Quinone <=> 2-Oxoglutarate + Hydroquinone (R12217, EC 1.1.5.13). Catalysed by (S)-2-hydroxyglutarate dehydrogenase: BFG52_03170.
7) From the product of step 4: Glutarate => Glutaryl-CoA. Glutarate + Succinyl-CoA <=> Glutaryl-CoA + Succinate (R13035, EC 2.8.3.-). Catalysed by glutaryl-CoA transferase: BFG52_10570.
8) Glutaryl-CoA => Crotonoyl-CoA. Glutaryl-CoA + Electron-transferring flavoprotein <=> Crotonoyl-CoA + Reduced electron-transferring flavoprotein + CO2 (R02488, EC 1.3.8.6). Catalysed by glutaryl-CoA dehydrogenase: BFG52_10575.
9) Crotonoyl-CoA => (S)-3-Hydroxybutanoyl-CoA. (S)-3-Hydroxybutanoyl-CoA <=> Crotonoyl-CoA + H2O (R03026, EC 4.2.1.17). Catalysed by enoyl-CoA hydratase: BFG52_06520; 3-hydroxyacyl-CoA dehydrogenase / enoyl-CoA hydratase / 3-hydroxybutyryl-CoA epimerase / enoyl-CoA isomerase: BFG52_14970.
10) (S)-3-Hydroxybutanoyl-CoA <=> Acetoacetyl-CoA. (S)-3-Hydroxybutanoyl-CoA + NAD+ <=> Acetoacetyl-CoA + NADH + H+ (R01975, EC 1.1.1.35). Catalysed by 3-hydroxyacyl-CoA dehydrogenase / enoyl-CoA hydratase / 3-hydroxybutyryl-CoA epimerase / enoyl-CoA isomerase: BFG52_14970.
11) Acetoacetyl-CoA => Acetyl-CoA. 2 Acetyl-CoA <=> CoA + Acetoacetyl-CoA (R00238, EC 2.3.1.9). Catalysed by acetyl-CoA C-acetyltransferase: BFG52_03410, BFG52_05255, BFG52_06315.

[Further reactions]
* L-Pipecolate => (S)-2,3,4,5-Tetrahydropyridine-2-carboxylate. (S)-2,3,4,5-Tetrahydropyridine-2-carboxylate <=> L-Pipecolate (R08414). Catalysed by L-pipecolate oxidase: BFG52_08485.
* L-2-Aminoadipate 6-semialdehyde <=> L-2-Aminoadipate (R13037). Catalysed by L-aminoadipate-semialdehyde dehydrogenase: BFG52_08490.
* L-2-Aminoadipate <=> 2-Oxoadipate. L-2-Aminoadipate + 2-Oxoglutarate <=> 2-Oxoadipate + L-Glutamate (R01939, EC 2.6.1.39). Catalysed by 2-aminoadipate transaminase: BFG52_12205.
* 2-Oxoadipate => (R)-2-Hydroxyglutarate. 2-Oxoadipate + Oxygen <=> (R)-2-Hydroxyglutarate + CO2 (R13011, EC 1.13.11.93). Catalysed by 2-oxoadipate dioxygenase/decarboxylase: BFG52_12210.
* (R)-2-Hydroxyglutarate <=> 2-Oxoglutarate (R13036, EC 1.1.-.-). Catalysed by (R)-2-hydroxyglutarate dehydrogenase: BFG52_12225.
* [Dihydrolipoyllysine-residue succinyltransferase] S-glutaryldihydrolipoyllysine => Glutaryl-CoA. Glutaryl-CoA + Enzyme N6-(dihydrolipoyl)lysine <=> CoA + [Dihydrolipoyllysine-residue succinyltransferase] S-glutaryldihydrolipoyllysine (R02571, EC 2.3.1.61). Catalysed by 2-oxoglutarate dehydrogenase E2 component (dihydrolipoamide succinyltransferase): BFG52_05130.
* Enzyme N6-(dihydrolipoyl)lysine => Enzyme N6-(lipoyl)lysine. Enzyme N6-(dihydrolipoyl)lysine + NAD+ <=> Enzyme N6-(lipoyl)lysine + NADH + H+ (R07618, EC 1.8.1.4). Catalysed by dihydrolipoyl dehydrogenase: BFG52_00685, BFG52_04950, BFG52_05135, BFG52_12750.
